Organism: Chlamydomonas reinhardtii
Source: MapMan bin assignment (PLAZA 5.0)

Replication host factor (1):
- CHLRE_12g487250v5 (uncharacterized protein)

Small GTPase (1):
CHLRE_17g708250v5

MapMan bin: External stimuli response > virus > tobamovirus multiplication
Identifier: 26.11.2
Parent bin: External stimuli response > virus
Child terms with annotated genes: External stimuli response > virus > tobamovirus multiplication > replication host factor (TOM1) (1); External stimuli response > virus > tobamovirus multiplication > small GTPase (ARL8) (1)
